Path2Models BMID000000140479: Glycine, serine and threonine metabolism
Organism: Pyrobaculum calidifontis (strain JCM 11548 / VA1)
23 reactions and 34 genes.
The model assigns no subsystems; reactions are grouped by the KEGG pathway of their KEGG reaction, so a group may be only a fragment of its pathway. Arrows are two-way because the pipeline did not curate directions.

1. ATP:L-aspartate 4-phosphotransferase, EC 2.7.2.4
   ATP + L-aspartate(1-) <-> 4-phosphonato-L-aspartic acid(2-) + ADP  (intracellular)
   Genes: PCAL_RS02025 or MetaCyc_GIX2_151_MONOMER or MetaCyc_GIX2_386_MONOMER

2. L-Aspartate-4-semialdehyde:NADP+ oxidoreductase (phosphorylating), EC 1.2.1.11
   H(+) + 4-phosphonato-L-aspartic acid(2-) + NADPH <-> L-aspartate 4-semialdehyde + NADP(+) + phosphate  (intracellular)
   Genes: asd or MetaCyc_GIX2_387_MONOMER

3. L-Homoserine:NAD+ oxidoreductase, EC 1.1.1.3
   H(+) + NADH(2-) + L-aspartate 4-semialdehyde <-> L-homoserine zwitterion + NAD(+)  (intracellular)
   Genes: PCAL_RS02035

4. ATP:L-homoserine O-phosphotransferase, EC 2.7.1.39
   H(+) + O-phosphonato-L-homoserine(2-) + ADP <-> ATP + L-homoserine zwitterion  (intracellular)
   Genes: PCAL_RS02020 or MetaCyc_GIX2_385_MONOMER

5. L-homoserine:NADP+ oxidoreductase, EC 1.1.1.3
   H(+) + L-aspartate 4-semialdehyde + NADPH <-> L-homoserine zwitterion + NADP(+)  (intracellular)
   Genes: PCAL_RS02035 or MetaCyc_GIX2_388_MONOMER

6. 3-Phospho-D-glycerate:NAD+ 2-oxidoreductase, EC 1.1.1.95
   H(+) + NADH(2-) + 3-phospho-hydroxypyruvate <-> 3-phospho-D-glycerate + NAD(+)  (intracellular)
   Genes: PCAL_RS09205 or MetaCyc_GIX2_1780_MONOMER

7. 2-Phospho-D-glycerate 2,3-phosphomutase, EC 5.4.2.1, 5.4.2.4
   3-phospho-D-glycerate <-> 2-phospho-D-glycerate  (intracellular)
   Genes: PCAL_RS08820 or MetaCyc_GIX2_1704_MONOMER

8. ATP:(R)-glycerate 2-phosphotransferase, EC 2.7.1.165, 2.7.1.31
   H(+) + 2-phospho-D-glycerate + ADP <-> D-glycerate + ATP  (intracellular)
   Genes: PCAL_RS06525 or MetaCyc_GIX2_1263_MONOMER

9. dihydrolipoylprotein:NAD+ oxidoreductase, EC 1.8.1.4
   H(+) + NADH(2-) + lipoylprotein <-> dihydrolipoylprotein + NAD(+)  (intracellular)
   Genes: lpdA

10. S-aminomethyldihydrolipoylprotein:(6S)-tetrahydrofolate aminomethyltransferase (ammonia-forming), EC 2.1.2.10
   NH4(+) + dihydrolipoylprotein + (6R)-5,10-methylenetetrahydrofolate <-> (6S)-5,6,7,8-tetrahydrofolate + S(8)-aminomethyldihydrolipoylprotein  (intracellular)
   Genes: glyA

11. 5,10-Methylenetetrahydrofolate:glycine hydroxymethyltransferase, EC 2.1.2.1
   (6R)-5,10-methylenetetrahydrofolate + H2O + glycine <-> L-serine + (6S)-5,6,7,8-tetrahydrofolate  (intracellular)
   Genes: glyA or MetaCyc_GIX2_14_MONOMER

12. L-Serine:glyoxylate aminotransferase, EC 2.6.1.45
   L-serine + glyoxylate <-> glycine + 3-hydroxypyruvate  (intracellular)
   Genes: PCAL_RS08535 or glyA or MetaCyc_GIX2_1647_MONOMER

13. Glycine:2-oxoglutarate aminotransferase, EC 2.6.1.4, 2.6.1.44
   2-oxoglutarate + glycine <-> glyoxylate + L-glutamate  (intracellular)
   Genes: PCAL_RS08535

14. 3-Phosphoserine:2-oxoglutarate aminotransferase, EC 2.6.1.52
   2-oxoglutarate + O-phospho-L-serine <-> 3-phospho-hydroxypyruvate + L-glutamate  (intracellular)
   Genes: MetaCyc_GIX2_1779_MONOMER

15. Glycine:ferricytochrome-c oxidoreductase (deaminating), EC 1.4.2.1
   H2O + 2 ferricytochrome c + glycine <-> 2 H(+) + NH4(+) + 2 ferrocytochrome c + glyoxylate  (intracellular)
   Genes: PCAL_RS08535

16. glycine:oxygen oxidoreductase (deaminating), EC 1.4.3.19, 1.4.3.3
   H2O + glycine + dioxygen <-> NH4(+) + hydrogen peroxide + glyoxylate  (intracellular)
   Genes: PCAL_RS08535

17. L-threonine ammonia-lyase (2-oxobutanoate-forming), EC 4.3.1.19
   NH4(+) + 2-oxobutanoate <-> L-threonine zwitterion  (intracellular)
   Genes: ilvA or MetaCyc_GIX2_1696_MONOMER

18. O-phospho-L-homoserine phosphate-lyase (adding water;L-threonine-forming), EC 4.2.3.1, 4.2.99.2
   O-phosphonato-L-homoserine(2-) + H2O <-> L-threonine zwitterion + phosphate  (intracellular)
   Genes: thrC or MetaCyc_GIX2_384_MONOMER

19. L-serine ammonia-lyase, EC 4.2.1.13, 4.3.1.15, 4.3.1.17, 4.3.1.19
   NH4(+) + pyruvate <-> L-serine  (intracellular)
   Genes: ilvA

20. L-Serine:pyruvate aminotransferase, EC 2.6.1.51
   pyruvate + L-serine <-> L-alanine zwitterion + 3-hydroxypyruvate  (intracellular)
   Genes: PCAL_RS08535

21. O-phospho-L-serine phosphohydrolase, EC 3.1.3.2, 3.1.3.26, 3.1.3.3, 3.1.3.8
   H2O + O-phospho-L-serine <-> L-serine + phosphate  (intracellular)
   Genes: PCAL_RS05410 or MetaCyc_GIX2_1042_MONOMER

22. L-serine hydro-lyase [adding 1-C-(indol-3-yl)glycerol 3-phosphate; L-tryptophan and glyceraldehyde-3-phosphate-forming], EC 4.2.1.20
   H2O + D-glyceraldehyde 3-phosphate + L-tryptophan zwitterion <-> L-serine + (1S,2R)-1-C-(indol-3-yl)glycerol 3-phosphate(2-)  (intracellular)
   Genes: PCAL_RS06390 or trpA or PCAL_RS10690 or MetaCyc_GIX2_1236_MONOMER or MetaCyc_GIX2_1241_MONOMER or MetaCyc_GIX2_2068_MONOMER

23. Trimethylaminoacetate:L-homosysteine S-methyltransferase, EC 2.1.1.5
   homocysteine zwitterion + betaine <-> N,N-dimethylglycine zwitterion + L-methionine zwitterion  (intracellular)
   Genes: PCAL_RS03475